Pyrroloquinoline quinone biosynthesis in Limimonas halophila

Class: Cofactor biosynthesis. Proteins placed by automatic annotation (unreviewed entries).

Member: pyrroloquinoline-quinone synthase (EC 1.3.3.11). Genes: pqqC (SAMN05216241_105147, A0A1G7RIN2)
  6-(2-amino-2-carboxyethyl)-7,8-dioxo-1,2,3,4,7,8-hexahydroquinoline-2,4-dicarboxylate + 3 O2 = pyrroloquinoline quinone + 2 H2O2 + 2 H2O + H(+) [RHEA:10692]
Member: PqqA peptide cyclase (EC 1.21.98.4). Genes: pqqE (SAMN05216241_105149, A0A1G7RIR3)
  [PQQ precursor protein] + S-adenosyl-L-methionine = E-Y cross-linked-[PQQ precursor protein] + 5'-deoxyadenosine + L-methionine + H(+) [RHEA:56836]
Other members. Genes: SAMN05216241_105148 (A0A1G7RIM4), pqqA (SAMN05216241_105145, A0A1G7RIP8), pqqB (SAMN05216241_105146, A0A1G7RK42)
